Hippo signaling pathway - fly - Anopheles merus
KEGG pathway amer04391
Organism: Anopheles merus (Eukaryotes > Animals > Insects > Diptera)
Derived from the reference map by orthology, which does not show that the pathway is active here.
Only part of this genome's gene assignments is listed here.
Class: Environmental Information Processing > Signal transduction

Interactions and regulation (reference wiring, genes placed by orthology)
  Key: -> activation, -| inhibition, => induced expression, =| repressed expression, --- binding, -+- dissociation, ..> indirect effect, -/- lost interaction, ... state change.
  fj -| ds
  ds --- ft
  ft -| dachs (indirect effect)
  ft -> ex
  dachs -| wts
  wts -| yki (phosphorylation)
  ex --- 121599162 [NF2]/121602565 [NF2]
  ex -> hpo
  121599162 [NF2]/121602565 [NF2] -> 121603352 [SAV1]
  hpo -> wts; mats (phosphorylation)
  121595696 [ED] --- 121595696 [ED]
  121595696 [ED] --- 121587822 [ACTB_G1]/121598616 [ACTB_G1]
  121587822 [ACTB_G1]/121598616 [ACTB_G1] -| wts (indirect effect)
  121595282 [CSNK1E] group (121595282 [CSNK1E], 121598894 [CSNK1E], 121602808 [CSNK1E], 121603039 [CSNK1E]) -> ft (phosphorylation)
  l(2)gl -| aPKC
  aPKC -> Rassf (indirect effect)
  Rassf -| hpo
  egr -> wgn
  wgn -> 121596777 [JNK]/121596779 [JNK] (indirect effect)
  121596777 [JNK]/121596779 [JNK] -| wts (indirect effect)
  Gug --- ft
  app -> dachs (indirect effect)
  fj -> ft
  121590987 [TP63]/121602451 [TP63] -> hpo
  the complex of yki + scalloped => dia; 121596760 [CCNE]; ex; fj; crb; dally; wg; vn; 121600838 [KRN]
  crb --- crb
  crb -> ex
  121587675 [AJUBA]/121602326 [AJUBA] -| 121603352 [SAV1]; wts
  l(2)gl -| yki (indirect effect)

Genes
  dally (121594500): dally [K02306]
  wg (121596166): wingless-type MMTV integration site family, member 1 [K03209]
  Pp2A-29B (121598105): serine/threonine-protein phosphatase PP2A 65 kDa regulatory subunit isoform X1 [K03456]
  121603590: partitioning defective protein 3 [K04237]
  tws (121590275): protein phosphatase PP2A 55 kDa regulatory subunit isoform X1 [K04354]
  mts (121595315): serine/threonine-protein phosphatase PP2A [K04382; EC 3.1.3.16]
  hpo (121592676): serine/threonine kinase 3 [K04412]
  121596777: stress-activated protein kinase JNK-like [K04440; EC 2.7.11.24]
  121596779: stress-activated protein kinase JNK isoform X1 [K04440; EC 2.7.11.24]
  Mad (121595493): mothers against decapentaplegic homolog 1 [K04676]
  Gug (121593710): mucin-19 isoform X1 [K05628]
  121587822: actin-5C [K05692]
  121598616: actin-1 [K05692]
  aPKC (121598524): atypical protein kinase C iota type [K06069; EC 2.7.11.13]
  sdt (121589779): MAGUK p55 subfamily member 5 [K06091]
  121599342: partitioning defective 6 homolog beta-like [K06093]
  121602617: partitioning defective 6 homolog beta-like [K06093]
  l(2)gl (121587892): lethal(2) giant larvae protein [K06094]
  121596760: G1/S-specific cyclin-E isoform X1 [K06626]
  14-3-3epsilon (121588618): 14-3-3 protein epsilon [K06630]
  mats (121602142): MOB kinase activator 1 [K06685]
  wts (121590155): serine/threonine-protein kinase LATS1/2 [K08791; EC 2.7.11.1]
  121595282: casein kinase I-like [K08960; EC 2.7.11.1]
  121598894: casein kinase I-like [K08960; EC 2.7.11.1]
  121602808: casein kinase I-like [K08960; EC 2.7.11.1]
  121603039: casein kinase I-like [K08960; EC 2.7.11.1]
  scalloped (121594019): protein scalloped isoform X1 [K09448]
  Rassf (121591842): Ras association domain-containing protein 2/4 [K09851]
  121590987: uncharacterized protein LOC121590987 [K10149]
  121602451: uncharacterized protein LOC121602451 [K10149]
  dlg1 (121597080): disks large 1 tumor suppressor protein [K12076]
  scrib (121593153): protein scribble [K16175]
  14-3-3zeta (121594425): 14-3-3 protein beta/theta/zeta [K16197]
  ds (121597682): protocadherin-16/23 [K16507]
  ft (121596197): protocadherin Fat 4 [K16669]
  hth (121600951): homeobox protein homothorax isoform X1 [K16672]
  fj (121596039): four-jointed box protein 1 [K16674]
  app (121592123): palmitoyltransferase ZDHHC14/18 [K16675; EC 2.3.1.225]
  121597939: lipoma-prefererred partner [K16676]
  dachs (121595867): dachs [K16677]
  egr (121593017): eiger [K16678]
  wgn (121593071): wengen [K16679]
  121595696: uncharacterized protein LOC121595696 isoform X1 [K16680]
  crb (121590366): protein crumbs [K16681]
  121587675: LOW QUALITY PROTEIN: LIM domain-containing protein jub-like [K16682]
  121602326: LIM domain-containing protein jub-like isoform X1 [K16682]
  ex (121597825): protein expanded [K16683]
  121599162: moesin/ezrin/radixin homolog 2-like isoform X1 [K16684]
  121602565: moesin/ezrin/radixin homolog 2-like isoform X1 [K16684]
  121603352: LOW QUALITY PROTEIN: scaffold protein salvador-like [K16686]
  yki (121591329): transcriptional coactivator YAP1 [K16687]
  dia (121596131): diaphanous [K16688]
  vn (121591577): protein vein [K16690]
  121600838: keren [K16691]
  Dlg5 (121596909): discs large protein 5 [K24050]
